Organism: Tetraodon nigroviridis. Proteins placed by automatic annotation (unreviewed entries).

Sub-pathway: XMP from IMP
Step 1 of 1: IMP dehydrogenase (EC 1.1.1.205). Genes: IMPDH (H3D0B1)
  IMP + NAD(+) + H2O = XMP + NADH + H(+) [RHEA:11708]

Pathway: XMP biosynthesis via de novo pathway (purine metabolism) in Tetraodon nigroviridis.
